Organism: Clostridium bovifaecis. Proteins placed by automatic annotation (unreviewed entries).

Other members. Genes: lspA (GOM49_08515, A0A6I6EN71)

Pathway: lipoprotein biosynthesis (signal peptide cleavage) (protein modification) in Clostridium bovifaecis.
